Pathway: Purine metabolism - Bacillus shivajii
KEGG pathway bshi00230
Organism: Bacillus shivajii (Prokaryotes > Bacteria > Bacilli > Bacillus)
Derived from the reference map by orthology, which does not show that the pathway is active here.
Only part of this genome's gene assignments is listed here.
Class: Metabolism > Nucleotide metabolism

## De novo purine biosynthesis, PRPP + glutamine => IMP (module M00048, complete in this genome)
1) 5-Phospho-alpha-D-ribose 1-diphosphate + L-Glutamine => 5-Phosphoribosylamine. 5-Phosphoribosylamine + Diphosphate + L-Glutamate <=> L-Glutamine + 5-Phospho-alpha-D-ribose 1-diphosphate + H2O (R01072, EC 2.4.2.14). Catalysed by amidophosphoribosyltransferase: purF (LGQ02_03115).
2) 5-Phosphoribosylamine => 5'-Phosphoribosylglycinamide. ATP + 5-Phosphoribosylamine + Glycine <=> ADP + Orthophosphate + 5'-Phosphoribosylglycinamide (R04144, EC 6.3.4.13). Catalysed by phosphoribosylamine---glycine ligase: purD (LGQ02_03135).
3) 5'-Phosphoribosylglycinamide => 5'-Phosphoribosyl-N-formylglycinamide. 10-Formyltetrahydrofolate + 5'-Phosphoribosylglycinamide <=> Tetrahydrofolate + 5'-Phosphoribosyl-N-formylglycinamide (R04325, EC 2.1.2.2). Catalysed by phosphoribosylglycinamide formyltransferase 1: purN (LGQ02_03125).
4) 5'-Phosphoribosyl-N-formylglycinamide => 2-(Formamido)-N1-(5'-phosphoribosyl)acetamidine. ATP + 5'-Phosphoribosyl-N-formylglycinamide + L-Glutamine + H2O <=> ADP + Orthophosphate + 2-(Formamido)-N1-(5'-phosphoribosyl)acetamidine + L-Glutamate (R04463, EC 6.3.5.3). Catalysed by phosphoribosylformylglycinamidine synthase subunit PurS: purS (LGQ02_03100); phosphoribosylformylglycinamidine synthase subunit PurQ / glutaminase: purQ (LGQ02_03105); phosphoribosylformylglycinamidine synthase subunit PurL: purL (LGQ02_03110).
5) 2-(Formamido)-N1-(5'-phosphoribosyl)acetamidine => Aminoimidazole ribotide. ATP + 2-(Formamido)-N1-(5'-phosphoribosyl)acetamidine <=> ADP + Orthophosphate + Aminoimidazole ribotide (R04208, EC 6.3.3.1). Catalysed by phosphoribosylformylglycinamidine cyclo-ligase: purM (LGQ02_03120).
6) Aminoimidazole ribotide => 5-Carboxyamino-1-(5-phospho-D-ribosyl)imidazole. ATP + Aminoimidazole ribotide + HCO3- <=> ADP + Orthophosphate + 5-Carboxyamino-1-(5-phospho-D-ribosyl)imidazole (R07404, EC 6.3.4.18). Catalysed by 5-(carboxyamino)imidazole ribonucleotide synthase: purK (LGQ02_03085).
7) 5-Carboxyamino-1-(5-phospho-D-ribosyl)imidazole <=> 1-(5-Phospho-D-ribosyl)-5-amino-4-imidazolecarboxylate (R07405, EC 5.4.99.18). Catalysed by 5-(carboxyamino)imidazole ribonucleotide mutase: purE (LGQ02_03080).
8) 1-(5-Phospho-D-ribosyl)-5-amino-4-imidazolecarboxylate <=> 1-(5'-Phosphoribosyl)-5-amino-4-(N-succinocarboxamide)-imidazole. ATP + 1-(5-Phospho-D-ribosyl)-5-amino-4-imidazolecarboxylate + L-Aspartate <=> ADP + Orthophosphate + 1-(5'-Phosphoribosyl)-5-amino-4-(N-succinocarboxamide)-imidazole (R04591, EC 6.3.2.6). Catalysed by phosphoribosylaminoimidazole-succinocarboxamide synthase: LGQ02_03095.
9) 1-(5'-Phosphoribosyl)-5-amino-4-(N-succinocarboxamide)-imidazole <=> 1-(5'-Phosphoribosyl)-5-amino-4-imidazolecarboxamide. 1-(5'-Phosphoribosyl)-5-amino-4-(N-succinocarboxamide)-imidazole <=> Fumarate + 1-(5'-Phosphoribosyl)-5-amino-4-imidazolecarboxamide (R04559, EC 4.3.2.2). Catalysed by adenylosuccinate lyase: purB (LGQ02_03090).
10) 1-(5'-Phosphoribosyl)-5-amino-4-imidazolecarboxamide => 1-(5'-Phosphoribosyl)-5-formamido-4-imidazolecarboxamide. 10-Formyltetrahydrofolate + 1-(5'-Phosphoribosyl)-5-amino-4-imidazolecarboxamide <=> Tetrahydrofolate + 1-(5'-Phosphoribosyl)-5-formamido-4-imidazolecarboxamide (R04560, EC 2.1.2.3). Catalysed by phosphoribosylaminoimidazolecarboxamide formyltransferase / IMP cyclohydrolase: purH (LGQ02_03130).
11) 1-(5'-Phosphoribosyl)-5-formamido-4-imidazolecarboxamide <=> IMP. IMP + H2O <=> 1-(5'-Phosphoribosyl)-5-formamido-4-imidazolecarboxamide (R01127, EC 3.5.4.10). Catalysed by phosphoribosylaminoimidazolecarboxamide formyltransferase / IMP cyclohydrolase: purH.

## Guanine ribonucleotide biosynthesis, IMP => GDP,GTP (module M00050, complete in this genome)
1) IMP => Xanthosine 5'-phosphate. IMP + NAD+ + H2O <=> Xanthosine 5'-phosphate + NADH + H+ (R01130, EC 1.1.1.205). Catalysed by IMP dehydrogenase: guaB (LGQ02_00075).
2) Xanthosine 5'-phosphate => GMP. ATP + Xanthosine 5'-phosphate + Ammonia <=> AMP + Diphosphate + GMP (R01230, EC 6.3.5.2). Catalysed by GMP synthase (glutamine-hydrolysing): guaA (LGQ02_03050). Alternatively: ATP + Xanthosine 5'-phosphate + L-Glutamine + H2O <=> AMP + Diphosphate + GMP + L-Glutamate (R01231, EC 6.3.5.2). Catalysed by GMP synthase (glutamine-hydrolysing): guaA.
3) GMP <=> GDP. ATP + GMP <=> ADP + GDP (R00332, EC 2.7.4.8). Catalysed by guanylate kinase: gmk (LGQ02_13075).
4) GDP <=> GTP. ATP + GDP <=> ADP + GTP (R00330, EC 2.7.4.6). Catalysed by nucleoside-diphosphate kinase: ndk (LGQ02_08540).

## Adenine ribonucleotide biosynthesis, IMP => ADP,ATP (module M00049, complete in this genome)
1) IMP => N6-(1,2-Dicarboxyethyl)-AMP. GTP + IMP + L-Aspartate <=> GDP + Orthophosphate + N6-(1,2-Dicarboxyethyl)-AMP (R01135, EC 6.3.4.4). Catalysed by adenylosuccinate synthase: LGQ02_21085.
2) N6-(1,2-Dicarboxyethyl)-AMP => AMP. N6-(1,2-Dicarboxyethyl)-AMP <=> Fumarate + AMP (R01083, EC 4.3.2.2). Catalysed by adenylosuccinate lyase: purB.
3) AMP <=> ADP. ATP + AMP <=> 2 ADP (R00127, EC 2.7.4.3). Catalysed by adenylate kinase: LGQ02_00850.
4) ADP <=> ATP. ATP + NDP <=> ADP + Nucleoside triphosphate (R00331, EC 2.7.4.6). Catalysed by nucleoside-diphosphate kinase: ndk.

## Deoxyribonucleotide biosynthesis, ADP/GDP/CDP/UDP => dATP/dGTP/dCTP/dUTP (module M00053, complete in this genome)
1) ADP => dADP. dADP + Thioredoxin disulfide + H2O <=> Thioredoxin + ADP (R02017, EC 1.17.4.1). Catalysed by ribonucleoside-diphosphate reductase alpha chain: LGQ02_07490, LGQ02_10655; ribonucleoside-diphosphate reductase beta chain: LGQ02_10660.
2) dADP <=> dATP. ATP + dADP <=> ADP + dATP (R01137, EC 2.7.4.6). Catalysed by nucleoside-diphosphate kinase: ndk.
3) New starting compound: GDP => dGDP. dGDP + Thioredoxin disulfide + H2O <=> GDP + Thioredoxin (R02019, EC 1.17.4.1). Catalysed by ribonucleoside-diphosphate reductase alpha chain: LGQ02_07490, LGQ02_10655; ribonucleoside-diphosphate reductase beta chain: LGQ02_10660.
4) dGDP <=> dGTP. ATP + dGDP <=> ADP + dGTP (R01857, EC 2.7.4.6). Catalysed by nucleoside-diphosphate kinase: ndk.
5) New starting compound: CDP => dCDP. dCDP + Thioredoxin disulfide + H2O <=> Thioredoxin + CDP (R02024, EC 1.17.4.1). Catalysed by ribonucleoside-diphosphate reductase alpha chain: LGQ02_07490, LGQ02_10655; ribonucleoside-diphosphate reductase beta chain: LGQ02_10660.
6) dCDP => dCTP. ATP + dCDP <=> ADP + dCTP (R02326, EC 2.7.4.6). Catalysed by nucleoside-diphosphate kinase: ndk.
7) New starting compound: UDP => dUDP. dUDP + Thioredoxin disulfide + H2O <=> Thioredoxin + UDP (R02018, EC 1.17.4.1). Catalysed by ribonucleoside-diphosphate reductase alpha chain: LGQ02_07490, LGQ02_10655; ribonucleoside-diphosphate reductase beta chain: LGQ02_10660.
8) dUDP => dUTP. ATP + dUDP <=> ADP + dUTP (R02331, EC 2.7.4.6). Catalysed by nucleoside-diphosphate kinase: ndk.

## Adenine ribonucleotide degradation, AMP => Urate (module M00958, partly present)
1) AMP => IMP. Reaction R00181.
2) IMP => Inosine. IMP + H2O <=> Inosine + Orthophosphate (R01126, EC 3.1.3.5). Catalysed by 5'-nucleotidase / UDP-sugar diphosphatase: LGQ02_02870, LGQ02_03670.
3) From the substrate of step 1: AMP => Adenosine. AMP + H2O <=> Adenosine + Orthophosphate (R00183, EC 3.1.3.5). Catalysed by 5'-nucleotidase / UDP-sugar diphosphatase: LGQ02_02870, LGQ02_03670.
4) Adenosine => Inosine. Adenosine + H2O <=> Inosine + Ammonia (R01560, EC 3.5.4.4). Catalysed by purine-nucleoside/S-methyl-5'-thioadenosine phosphorylase / adenosine deaminase: pgeF (LGQ02_05400).
5) Inosine <=> Hypoxanthine. Inosine + Orthophosphate <=> Hypoxanthine + alpha-D-Ribose 1-phosphate (R01863, EC 2.4.2.1). Catalysed by purine-nucleoside phosphorylase: LGQ02_08085, LGQ02_08090; purine-nucleoside phosphorylase: deoD (LGQ02_06625); purine-nucleoside/S-methyl-5'-thioadenosine phosphorylase / adenosine deaminase: pgeF.
6) Hypoxanthine => Xanthine. Reaction R01768 or R01769.
7) Xanthine => Urate. Reaction R02103 or R02107.

## Guanine ribonucleotide degradation, GMP => Urate (module M00959, partly present)
1) GMP => Guanosine. GMP + H2O <=> Guanosine + Orthophosphate (R01227, EC 3.1.3.5). Catalysed by 5'-nucleotidase / UDP-sugar diphosphatase: LGQ02_02870, LGQ02_03670.
2) Guanosine <=> Guanine. Guanosine + Orthophosphate <=> Guanine + alpha-D-Ribose 1-phosphate (R02147, EC 2.4.2.1). Catalysed by purine-nucleoside phosphorylase: LGQ02_08085, LGQ02_08090; purine-nucleoside phosphorylase: deoD; purine-nucleoside/S-methyl-5'-thioadenosine phosphorylase / adenosine deaminase: pgeF.
3) Guanine => Xanthine. Reaction R01676.
4) Xanthine => Urate. Reaction R02103 or R02107.

## Further reactions
- D-Ribose 5-phosphate => 5-Phospho-alpha-D-ribose 1-diphosphate. ATP + D-Ribose 5-phosphate <=> AMP + 5-Phospho-alpha-D-ribose 1-diphosphate (R01049, EC 2.7.6.1). Catalysed by ribose-phosphate pyrophosphokinase: LGQ02_00330, LGQ02_11770.
- 1-(5'-Phosphoribosyl)-5-amino-4-imidazolecarboxamide <=> 5-Amino-4-imidazolecarboxyamide. 1-(5'-Phosphoribosyl)-5-amino-4-imidazolecarboxamide + Diphosphate <=> 5-Amino-4-imidazolecarboxyamide + 5-Phospho-alpha-D-ribose 1-diphosphate (R04378, EC 2.4.2.7). Catalysed by adenine phosphoribosyltransferase: LGQ02_06270.
- Adenine => Hypoxanthine. Adenine + H2O <=> Hypoxanthine + Ammonia (R01244, EC 3.5.4.2). Catalysed by adenine deaminase: LGQ02_03145.
- Hypoxanthine => IMP. IMP + Diphosphate <=> Hypoxanthine + 5-Phospho-alpha-D-ribose 1-diphosphate (R01132, EC 2.4.2.8). Catalysed by hypoxanthine phosphoribosyltransferase: hpt (LGQ02_00425).
- Adenine <=> Deoxyadenosine. Deoxyadenosine + Orthophosphate <=> Adenine + 2-Deoxy-D-ribose 1-phosphate (R02557, EC 2.4.2.1). Catalysed by purine-nucleoside phosphorylase: LGQ02_08085, LGQ02_08090; purine-nucleoside phosphorylase: deoD.
- Deoxyadenosine => dAMP. ATP + Deoxyadenosine <=> ADP + dAMP (R02089, EC 2.7.1.76). Catalysed by deoxyadenosine/deoxycytidine kinase: LGQ02_09035.
- dAMP <=> dADP. ATP + dAMP <=> ADP + dADP (R01547, EC 2.7.4.3). Catalysed by adenylate kinase: LGQ02_00850.
- dAMP <=> Deoxyadenosine. dAMP + H2O <=> Deoxyadenosine + Orthophosphate (R02088, EC 3.1.3.5). Catalysed by 5'-nucleotidase / UDP-sugar diphosphatase: LGQ02_02870, LGQ02_03670.
- Deoxyinosine <=> Hypoxanthine. Deoxyinosine + Orthophosphate <=> Hypoxanthine + 2-Deoxy-D-ribose 1-phosphate (R02748, EC 2.4.2.1). Catalysed by purine-nucleoside phosphorylase: LGQ02_08085, LGQ02_08090; purine-nucleoside phosphorylase: deoD.
- AMP <=> Adenine. AMP + Diphosphate <=> Adenine + 5-Phospho-alpha-D-ribose 1-diphosphate (R00190, EC 2.4.2.7). Catalysed by adenine phosphoribosyltransferase: LGQ02_06270.
- Adenosine <=> Adenine. Adenosine + Orthophosphate <=> Adenine + alpha-D-Ribose 1-phosphate (R01561, EC 2.4.2.1). Catalysed by purine-nucleoside phosphorylase: LGQ02_08085, LGQ02_08090; purine-nucleoside phosphorylase: deoD; purine-nucleoside/S-methyl-5'-thioadenosine phosphorylase / adenosine deaminase: pgeF.
- Xanthine => Xanthosine 5'-phosphate. Xanthosine 5'-phosphate + Diphosphate <=> Xanthine + 5-Phospho-alpha-D-ribose 1-diphosphate (R02142, EC 2.4.2.22, 2.4.2.8). Catalysed by hypoxanthine phosphoribosyltransferase: hpt; xanthine phosphoribosyltransferase: LGQ02_08000.
- Xanthosine 5'-phosphate => Xanthosine. Xanthosine 5'-phosphate + H2O <=> Xanthosine + Orthophosphate (R02719, EC 3.1.3.5). Catalysed by 5'-nucleotidase / UDP-sugar diphosphatase: LGQ02_02870, LGQ02_03670.
- Xanthosine <=> Xanthine. Xanthosine + Orthophosphate <=> Xanthine + alpha-D-Ribose 1-phosphate (R02297, EC 2.4.2.1). Catalysed by purine-nucleoside phosphorylase: LGQ02_08085, LGQ02_08090; purine-nucleoside phosphorylase: deoD.
- P1,P4-Bis(5'-adenosyl)tetraphosphate => ADP. P1,P4-Bis(5'-adenosyl)tetraphosphate + H2O <=> 2 ADP (R00125, EC 3.6.1.41). Catalysed by bis(5'-nucleosyl)-tetraphosphatase (symmetrical): yqeK (LGQ02_06780).
- GMP => IMP. IMP + Ammonia + NADP+ <=> GMP + NADPH + H+ (R01134, EC 1.7.1.7). Catalysed by GMP reductase: guaC (LGQ02_03790).
- Guanine => GMP. GMP + Diphosphate <=> Guanine + 5-Phospho-alpha-D-ribose 1-diphosphate (R01229, EC 2.4.2.22, 2.4.2.8). Catalysed by hypoxanthine phosphoribosyltransferase: hpt; xanthine phosphoribosyltransferase: LGQ02_08000.
- dGTP => dGMP. dGTP + H2O <=> dGMP + Diphosphate (R01855, EC 3.6.1.-). Catalysed by XTP/dITP diphosphohydrolase: LGQ02_15055.
- dGMP <=> Deoxyguanosine. dGMP + H2O <=> Deoxyguanosine + Orthophosphate (R01968, EC 3.1.3.5). Catalysed by 5'-nucleotidase / UDP-sugar diphosphatase: LGQ02_02870, LGQ02_03670.
- Deoxyguanosine <=> dGMP. ATP + Deoxyguanosine <=> ADP + dGMP (R01967, EC 2.7.1.113). Catalysed by deoxyguanosine kinase: LGQ02_09040.
- dGMP <=> dGDP. ATP + dGMP <=> ADP + dGDP (R02090, EC 2.7.4.8). Catalysed by guanylate kinase: gmk.
- N6-Succino-2-amino-2'-deoxyadenylate => dZMP. N6-Succino-2-amino-2'-deoxyadenylate <=> dZMP + Fumarate (R12851, EC 4.3.2.2). Catalysed by adenylosuccinate lyase: purB.
- dZMP => dZDP. dZMP + ATP <=> dZDP + ADP (R12852, EC 2.7.4.8). Catalysed by guanylate kinase: gmk.
- dZDP => dZTP. dZDP + ATP <=> dZTP + ADP (R12853, EC 2.7.4.6). Catalysed by nucleoside-diphosphate kinase: ndk.
- Deoxyguanosine <=> Guanine. Deoxyguanosine + Orthophosphate <=> Guanine + 2-Deoxy-D-ribose 1-phosphate (R01969, EC 2.4.2.1). Catalysed by purine-nucleoside phosphorylase: LGQ02_08085, LGQ02_08090; purine-nucleoside phosphorylase: deoD.
- GTP => Guanosine 3'-diphosphate 5'-triphosphate. ATP + GTP <=> AMP + Guanosine 3'-diphosphate 5'-triphosphate (R00429, EC 2.7.6.5). Catalysed by GTP diphosphokinase / guanosine-3',5'-bis(diphosphate) 3'-diphosphatase: LGQ02_06275; GTP pyrophosphokinase: LGQ02_13920.
- Guanosine 3'-diphosphate 5'-triphosphate <=> Guanosine 3',5'-bis(diphosphate). Guanosine 3'-diphosphate 5'-triphosphate + H2O <=> Guanosine 3',5'-bis(diphosphate) + Orthophosphate (R03409, EC 3.6.1.11, 3.6.1.40). Catalysed by exopolyphosphatase / guanosine-5'-triphosphate,3'-diphosphate pyrophosphatase: LGQ02_07140.
- Guanosine 3',5'-bis(diphosphate) <=> GDP. Guanosine 3',5'-bis(diphosphate) + H2O <=> GDP + Diphosphate (R00336, EC 3.1.7.2). Catalysed by GTP diphosphokinase / guanosine-3',5'-bis(diphosphate) 3'-diphosphatase: LGQ02_06275.
- ITP => IDP. ITP + H2O <=> IDP + Orthophosphate (R00719, EC 3.6.1.73). Catalysed by inosine/xanthosine triphosphatase: LGQ02_15965.
- IDP <=> ITP. ATP + IDP <=> ADP + ITP (R00722, EC 2.7.4.6). Catalysed by nucleoside-diphosphate kinase: ndk.
- ITP => IMP. ITP + H2O <=> IMP + Diphosphate (R00720, EC 3.6.1.66). Catalysed by XTP/dITP diphosphohydrolase: LGQ02_15055.
- ADP-ribose => D-Ribose 5-phosphate. ADP-ribose + H2O <=> AMP + D-Ribose 5-phosphate (R01054, EC 3.6.1.13, 3.6.1.-). Catalysed by ADP-ribose diphosphatase: LGQ02_08050.
- alpha-D-Ribose 1-phosphate <=> D-Ribose 5-phosphate (R01057, EC 5.4.2.2, 5.4.2.7). Catalysed by phosphoglucomutase: LGQ02_16410; phosphopentomutase: deoB (LGQ02_08080).
- XTP => Xanthosine 5'-phosphate. XTP + H2O <=> Xanthosine 5'-phosphate + Diphosphate (R02720, EC 3.6.1.66). Catalysed by XTP/dITP diphosphohydrolase: LGQ02_15055.
- dIDP <=> dITP. ATP + dIDP <=> ADP + dITP (R03530, EC 2.7.4.6). Catalysed by nucleoside-diphosphate kinase: ndk.
- dITP => 2'-Deoxyinosine 5'-phosphate. dITP + H2O <=> 2'-Deoxyinosine 5'-phosphate + Diphosphate (R03531, EC 3.6.1.66). Catalysed by XTP/dITP diphosphohydrolase: LGQ02_15055.
- 2',3'-Cyclic AMP => 3'-AMP. 2',3'-Cyclic AMP + H2O <=> 3'-AMP (R03537, EC 3.1.4.16). Catalysed by 2',3'-cyclic-nucleotide 2'-phosphodiesterase / 3'-nucleotidase: LGQ02_04685; 2',3'-cyclic-nucleotide 2'-phosphodiesterase: LGQ02_12345.
- 3'-AMP => Adenosine. 3'-AMP + H2O <=> Adenosine + Orthophosphate (R01562, EC 3.1.3.6). Catalysed by 2',3'-cyclic-nucleotide 2'-phosphodiesterase / 3'-nucleotidase: LGQ02_04685.
- 2',3'-Cyclic GMP => Guanosine 3'-phosphate. 2',3'-Cyclic GMP + H2O <=> Guanosine 3'-phosphate (R05135, EC 3.1.4.16). Catalysed by 2',3'-cyclic-nucleotide 2'-phosphodiesterase / 3'-nucleotidase: LGQ02_04685; 2',3'-cyclic-nucleotide 2'-phosphodiesterase: LGQ02_12345.
- Guanosine 3'-phosphate => Guanosine. Guanosine 3'-phosphate + H2O <=> Guanosine + Orthophosphate (R02148, EC 3.1.3.6). Catalysed by 2',3'-cyclic-nucleotide 2'-phosphodiesterase / 3'-nucleotidase: LGQ02_04685.

## Modules complete in this genome
- De novo purine biosynthesis, PRPP + glutamine => IMP (M00048)
- Adenine ribonucleotide biosynthesis, IMP => ADP,ATP (M00049)
- Guanine ribonucleotide biosynthesis, IMP => GDP,GTP (M00050)
- Deoxyribonucleotide biosynthesis, ADP/GDP/CDP/UDP => dATP/dGTP/dCTP/dUTP (M00053)
- PRPP biosynthesis, ribose-5P => PRPP (M00005)
